# Degradation of flavonoids - Corynebacterium glucuronolyticum
KEGG pathway cglu00946
Organism: Corynebacterium glucuronolyticum (Prokaryotes > Bacteria > Actinomycetota > Corynebacterium)
Projected from a reference pathway through KEGG orthologs, so not all of it need apply to this organism.
Class: Metabolism > Biosynthesis of other secondary metabolites

Flavonoids are polyphenolic compounds with the C6-C3-C6 skeleton structure. Natural flavonoids, including their O-glycoside and C-glycoside forms, are synthesized as plant secondary metabolites and thus ubiquitously found in foods of plant origin. Because of the potential health benefits of dietary flavonoids, there has been much interest in characterizing the involvement of gut microbiome and identifying key metabolites and their interactions. For example, equol metabolized from soy products is known to have estrogenic activity.

## Reactions
- Daidzin => Daidzein. Daidzin + H2O <=> Daidzein + beta-D-Glucose (R13051, EC 3.2.1.21). Catalysed by beta-glucosidase: I6J20_08030, I6J20_10790.
- Genistin => Genistein. Genistin + H2O <=> Genistein + beta-D-Glucose (R13052, EC 3.2.1.21). Catalysed by beta-glucosidase: I6J20_08030, I6J20_10790.
- Isoquercitrin => Quercetin. Isoquercitrin + H2O <=> Quercetin + beta-D-Glucose (R13065, EC 3.2.1.21). Catalysed by beta-glucosidase: I6J20_08030, I6J20_10790.
- Naringenin 7-O-beta-D-glucoside => Naringenin. Naringenin 7-O-beta-D-glucoside + H2O <=> Naringenin + beta-D-Glucose (R13081, EC 3.2.1.21). Catalysed by beta-glucosidase: I6J20_08030, I6J20_10790.
